Arginine and proline metabolism - Thalassospira lucentensis
KEGG pathway tlu00330
Organism: Thalassospira lucentensis (Prokaryotes > Bacteria > Alphaproteobacteria > Thalassospira)
Genes are placed on KEGG's reference pathway by orthology. The organism may not use every step.
Class: Metabolism > Amino acid metabolism

[Proline biosynthesis, glutamate => proline (module M00015, complete in this genome)]
Step 1: L-Glutamate => L-Glutamyl 5-phosphate. ATP + L-Glutamate <=> ADP + L-Glutamyl 5-phosphate (R00239, EC 2.7.2.11). Catalysed by glutamate 5-kinase: proB (R1T41_04305).
Step 2: L-Glutamyl 5-phosphate => L-Glutamate 5-semialdehyde. L-Glutamate 5-semialdehyde + Orthophosphate + NADP+ <=> L-Glutamyl 5-phosphate + NADPH + H+ (R03313, EC 1.2.1.41). Catalysed by glutamate-5-semialdehyde dehydrogenase: R1T41_10255.
Step 3: L-Glutamate 5-semialdehyde <=> (S)-1-Pyrroline-5-carboxylate. L-Glutamate 5-semialdehyde <=> (S)-1-Pyrroline-5-carboxylate + H2O (R03314). Non-enzymatic.
Step 4: (S)-1-Pyrroline-5-carboxylate <=> L-Proline. L-Proline + NADP+ <=> (S)-1-Pyrroline-5-carboxylate + NADPH + H+ (R01251, EC 1.5.1.2). Catalysed by pyrroline-5-carboxylate reductase: proC (R1T41_04080), proC (R1T41_18705).

[Proline degradation, proline => glutamate (module M00970, complete in this genome)]
Step 1: L-Proline => (S)-1-Pyrroline-5-carboxylate. L-Proline + Quinone <=> (S)-1-Pyrroline-5-carboxylate + Hydroquinone (R01253, EC 1.5.5.2). Catalysed by proline dehydrogenase: R1T41_13210; RHH-type transcriptional regulator, proline utilization regulon repressor / proline dehydrogenase / delta 1-pyrroline-5-carboxylate dehydrogenase: putA (R1T41_21080).
Step 2: (S)-1-Pyrroline-5-carboxylate <=> L-Glutamate 5-semialdehyde. L-Glutamate 5-semialdehyde <=> (S)-1-Pyrroline-5-carboxylate + H2O (R03314). Non-enzymatic.
Step 3: L-Glutamate 5-semialdehyde => L-Glutamate. L-Glutamate 5-semialdehyde + NADP+ + H2O <=> L-Glutamate + NADPH + H+ (R13148, EC 1.2.1.88). Catalysed by RHH-type transcriptional regulator, proline utilization regulon repressor / proline dehydrogenase / delta 1-pyrroline-5-carboxylate dehydrogenase: putA.

[Arginine succinyltransferase pathway, arginine => glutamate (module M00879, partly present)]
Step 1: L-Arginine => N2-Succinyl-L-arginine. Succinyl-CoA + L-Arginine <=> CoA + N2-Succinyl-L-arginine (R00832, EC 2.3.1.109). Catalysed by arginine N-succinyltransferase: R1T41_21700.
Step 2: N2-Succinyl-L-arginine => N2-Succinyl-L-ornithine. N2-Succinyl-L-arginine + 2 H2O <=> N2-Succinyl-L-ornithine + CO2 + 2 Ammonia (R04189, EC 3.5.3.23). Catalysed by succinylarginine dihydrolase: astB (R1T41_21710).
Step 3: N2-Succinyl-L-ornithine => N-Succinyl-L-glutamate 5-semialdehyde. Reaction R04217. No gene is listed for this step.
Step 4: N-Succinyl-L-glutamate 5-semialdehyde => N-Succinyl-L-glutamate. N-Succinyl-L-glutamate 5-semialdehyde + NAD+ + H2O <=> N-Succinyl-L-glutamate + NADH + H+ (R05049, EC 1.2.1.71). Catalysed by succinylglutamic semialdehyde dehydrogenase: astD (R1T41_21705).
Step 5: N-Succinyl-L-glutamate => L-Glutamate. Reaction R00411. No gene is listed for this step.

[Further reactions]
Agmatine => Putrescine. Agmatine + H2O <=> Putrescine + Urea (R01157, EC 3.5.3.11). Catalysed by agmatinase: R1T41_12100, speB (R1T41_19620).
N4-Acetylaminobutanal => 4-Acetamidobutanoate. N4-Acetylaminobutanal + NAD+ + H2O <=> 4-Acetamidobutanoate + NADH + H+ (R05050, EC 1.2.1.3). Catalysed by aldehyde dehydrogenase (NAD+): R1T41_04760, R1T41_04935, R1T41_18660.
gamma-L-Glutamylputrescine => gamma-Glutamyl-gamma-aminobutyraldehyde. gamma-L-Glutamylputrescine + H2O + Oxygen <=> gamma-Glutamyl-gamma-aminobutyraldehyde + Ammonia + Hydrogen peroxide (R07415, EC 1.4.3.-). Catalysed by gamma-glutamylputrescine oxidase: R1T41_19660.
(S)-1-Pyrroline-5-carboxylate <=> L-Proline. L-Proline + NAD+ <=> (S)-1-Pyrroline-5-carboxylate + NADH + H+ (R01248, EC 1.5.1.2). Catalysed by pyrroline-5-carboxylate reductase: proC.
L-Ornithine => Putrescine. L-Ornithine <=> Putrescine + CO2 (R00670, EC 4.1.1.17). Catalysed by ornithine decarboxylase: R1T41_01120, R1T41_18655.
4-Guanidinobutanal => 4-Guanidinobutanoate. 4-Guanidinobutanal + NAD+ + H2O <=> 4-Guanidinobutanoate + NADH + H+ (R03177, EC 1.2.1.54). Catalysed by 4-guanidinobutyraldehyde dehydrogenase / NAD-dependent aldehyde dehydrogenase: R1T41_19625.
4-Aminobutyraldehyde => 4-Aminobutanoate. 4-Aminobutyraldehyde + NADP+ + H2O <=> 4-Aminobutanoate + NADPH + H+ (R01986, EC 1.2.1.3). Catalysed by aldehyde dehydrogenase (NAD+): R1T41_04760, R1T41_04935, R1T41_18660.
4-Aminobutyraldehyde => 4-Aminobutanoate. 4-Aminobutyraldehyde + NAD+ + H2O <=> 4-Aminobutanoate + NADH + H+ (R02549, EC 1.2.1.3, 1.2.1.-). Catalysed by aldehyde dehydrogenase (NAD+): R1T41_04760, R1T41_04935, R1T41_18660; 4-guanidinobutyraldehyde dehydrogenase / NAD-dependent aldehyde dehydrogenase: R1T41_19625.
Putrescine => 4-Aminobutyraldehyde. Putrescine + Pyruvate <=> 4-Aminobutyraldehyde + L-Alanine (R08714, EC 2.6.1.113). Catalysed by putrescine---pyruvate transaminase: R1T41_19640.
Carboxyspermidine => Spermidine. Carboxyspermidine <=> Spermidine + CO2 (R09081, EC 4.1.1.96). Catalysed by carboxynorspermidine decarboxylase: R1T41_11055.
Creatinine => N-Methylhydantoin. Creatinine + H2O <=> N-Methylhydantoin + Ammonia (R02922, EC 3.5.4.21). Catalysed by cytosine/creatinine deaminase: R1T41_10320, R1T41_10895.
L-Glutamate 5-semialdehyde => L-Glutamate. L-Glutamate 5-semialdehyde + NAD+ + H2O <=> L-Glutamate + NADH + H+ (R00245, EC 1.2.1.88). Catalysed by RHH-type transcriptional regulator, proline utilization regulon repressor / proline dehydrogenase / delta 1-pyrroline-5-carboxylate dehydrogenase: putA.
(S)-1-Pyrroline-5-carboxylate => L-Glutamate. (S)-1-Pyrroline-5-carboxylate + NAD+ + 2 H2O <=> L-Glutamate + NADH + H+ (R00707, EC 1.2.1.88). Catalysed by RHH-type transcriptional regulator, proline utilization regulon repressor / proline dehydrogenase / delta 1-pyrroline-5-carboxylate dehydrogenase: putA.
L-1-Pyrroline-3-hydroxy-5-carboxylate => Hydroxyproline. Hydroxyproline + NAD+ <=> L-1-Pyrroline-3-hydroxy-5-carboxylate + NADH + H+ (R03291, EC 1.5.1.2). Catalysed by pyrroline-5-carboxylate reductase: proC.
L-1-Pyrroline-3-hydroxy-5-carboxylate => Hydroxyproline. Hydroxyproline + NADP+ <=> L-1-Pyrroline-3-hydroxy-5-carboxylate + NADPH + H+ (R03293, EC 1.5.1.2). Catalysed by pyrroline-5-carboxylate reductase: proC.
L-4-Hydroxyglutamate semialdehyde => L-erythro-4-Hydroxyglutamate. L-erythro-4-Hydroxyglutamate + NADH + H+ <=> L-4-Hydroxyglutamate semialdehyde + NAD+ + H2O (R05051, EC 1.2.1.88). Catalysed by RHH-type transcriptional regulator, proline utilization regulon repressor / proline dehydrogenase / delta 1-pyrroline-5-carboxylate dehydrogenase: putA.
L-erythro-4-Hydroxyglutamate => (4R)-4-Hydroxy-2-oxoglutarate. L-erythro-4-Hydroxyglutamate + 2-Oxoglutarate <=> (4R)-4-Hydroxy-2-oxoglutarate + L-Glutamate (R05052, EC 2.6.1.1). Catalysed by aspartate aminotransferase: R1T41_03950.
L-erythro-4-Hydroxyglutamate => (4R)-4-Hydroxy-2-oxoglutarate. D-Aspartate + (4R)-4-Hydroxy-2-oxoglutarate <=> Oxaloacetate + L-erythro-4-Hydroxyglutamate (R05053, EC 2.6.1.21). Catalysed by D-alanine transaminase: R1T41_13515.
L-1-Pyrroline-3-hydroxy-5-carboxylate => L-erythro-4-Hydroxyglutamate. L-1-Pyrroline-3-hydroxy-5-carboxylate + NAD+ + 2 H2O <=> L-erythro-4-Hydroxyglutamate + NADH + H+ (R04444, EC 1.2.1.88). Catalysed by RHH-type transcriptional regulator, proline utilization regulon repressor / proline dehydrogenase / delta 1-pyrroline-5-carboxylate dehydrogenase: putA.
L-1-Pyrroline-3-hydroxy-5-carboxylate => L-erythro-4-Hydroxyglutamate. L-1-Pyrroline-3-hydroxy-5-carboxylate + NADP+ + 2 H2O <=> L-erythro-4-Hydroxyglutamate + NADPH + H+ (R04445, EC 1.2.1.88). Catalysed by RHH-type transcriptional regulator, proline utilization regulon repressor / proline dehydrogenase / delta 1-pyrroline-5-carboxylate dehydrogenase: putA.
L-Proline <=> D-Proline (R01255, EC 5.1.1.4). Catalysed by proline racemase: R1T41_00895.
Peptide => L-Proline. Peptide + H2O <=> L-Proline + Peptide (R00135, EC 3.4.11.5). Catalysed by proline iminopeptidase: pip (R1T41_04685).
Carboxynorspermidine => Norspermidine. Carboxynorspermidine <=> Norspermidine + CO2 (R09082, EC 4.1.1.96). Catalysed by carboxynorspermidine decarboxylase: R1T41_11055.

[Modules complete in this genome]
Proline biosynthesis, glutamate => proline (M00015)
Proline degradation, proline => glutamate (M00970)
